Integrated stress response (ISR) signaling pathway - Corynebacterium felinum
KEGG pathway cfeu04156
Organism: Corynebacterium felinum (Prokaryotes > Bacteria > Actinomycetota > Corynebacterium)
The steps and any description are KEGG's general ones. This genome's genes are matched to them by orthology.
Class: Cellular Processes > Cell growth and death

Genes
  dnaK (CFELI_12755): molecular chaperone DnaK [K04043]
  groL1 (CFELI_02345): 60 kDa chaperonin 1 [K04077; EC 5.6.1.7]
  groL2 (CFELI_12335): 60 kDa chaperonin 1 [K04077; EC 5.6.1.7]
